Biotin metabolism in Bacteroides finegoldii ERR1022298
Subsystem of AGORA2 Bacteroides finegoldii ERR1022298, a genome-scale metabolic model of Bacteroides finegoldii ERR1022298, version 2.01. It holds 4 reactions and 7 genes.

- L-alanine + proton + Pimeloyl-CoA ⇌ 8-Amino-7-oxononanoate + Carbon dioxide + Coenzyme A in the cytosol. 8-amino-7-oxononanoate synthase (EC 2.3.1.47), encoded by ERR1022298.contigs.RAST.CDS.461 or ERR1022298.contigs.RAST.CDS.1035. MetaNetX MNXR733.
- 8-Amino-7-oxononanoate + S-Adenosyl-L-methionine ⇌ S-Adenosyl-4-methylthio-2-oxobutanoate + 7,8-Diaminononanoate in the cytosol. adenosylmethionine-8-amino-7-oxononanoate transaminase (EC 2.6.1.62), encoded by ERR1022298.contigs.RAST.CDS.1034. MetaNetX MNXR700.
- ATP + Carbon dioxide + 7,8-Diaminononanoate → ADP + Dethiobiotin + 3 proton + hydrogenphosphate in the cytosol. dethiobiotin synthase (EC 6.3.3.3), encoded by ERR1022298.contigs.RAST.CDS.1038 or ERR1022298.contigs.RAST.CDS.1037. MetaNetX MNXR1455.
- Holocarboxylase (biotin covalent bound to Lys residue of apoC) + ATP + Bicarbonate → ADP + Carboxybiotin-carboxyl-carrier protein + proton + hydrogenphosphate in the cytosol. biotin-carboxyl-carrier-protein:carbon-dioxide ligase (ADP-forming), encoded by unknown gene and ERR1022298.contigs.RAST.CDS.1759 and unknown gene and ERR1022298.contigs.RAST.CDS.1760.

Genes: ERR1022298.contigs.RAST.CDS.1034, ERR1022298.contigs.RAST.CDS.461, ERR1022298.contigs.RAST.CDS.1035, ERR1022298.contigs.RAST.CDS.1759, ERR1022298.contigs.RAST.CDS.1760, ERR1022298.contigs.RAST.CDS.1038, ERR1022298.contigs.RAST.CDS.1037